MapMan bin: Solute transport > carrier-mediated transport > MFS superfamily > DHA-1 family > metal chelator transporter (ZIF/TOM)
Species: Zoysia japonica ssp. nagirizaki
Database: MapMan bin assignment (PLAZA 5.0)
Identifier: 24.2.2.2.1
Parent bin: Solute transport > carrier-mediated transport > MFS superfamily > DHA-1 family

Genes assigned to this bin (3):
- Zjn_sc00167.1.g00430.1.sm.mkhc
- Zjn_sc00026.1.g02750.1.sm.mkhc
- Zjn_sc00026.1.g02230.1.am.mkhc
